A KEGG organism pathway
Organism: Methylovirgula ligni (Prokaryotes > Bacteria > Alphaproteobacteria > Methylovirgula)
The steps and any description are KEGG's general ones. This genome's genes are matched to them by orthology.

Reaction sequence 1
1. CO2 + D-Ribulose 1,5-bisphosphate => 3-Phospho-D-glycerate. D-Ribulose 1,5-bisphosphate + CO2 + H2O <=> 2 3-Phospho-D-glycerate (R00024, EC 4.1.1.39). Catalysed by ribulose-bisphosphate carboxylase large chain: rbcL (CWB41_03540); ribulose-bisphosphate carboxylase small chain: CWB41_03545.
2. 3-Phospho-D-glycerate => 3-Phospho-D-glyceroyl phosphate. ATP + 3-Phospho-D-glycerate <=> ADP + 3-Phospho-D-glyceroyl phosphate (R01512, EC 2.7.2.3). Catalysed by phosphoglycerate kinase: pgk (CWB41_09065).
3. 3-Phospho-D-glyceroyl phosphate => D-Glyceraldehyde 3-phosphate. D-Glyceraldehyde 3-phosphate + Orthophosphate + NAD+ <=> 3-Phospho-D-glyceroyl phosphate + NADH + H+ (R01061, EC 1.2.1.12). Catalysed by glyceraldehyde 3-phosphate dehydrogenase (phosphorylating): gap (CWB41_09060).
4. D-Glyceraldehyde 3-phosphate <=> Glycerone phosphate (R01015, EC 5.3.1.1). Catalysed by triosephosphate isomerase (TIM): CWB41_14445.
5. D-Glyceraldehyde 3-phosphate + Glycerone phosphate => D-Fructose 1,6-bisphosphate. D-Fructose 1,6-bisphosphate <=> Glycerone phosphate + D-Glyceraldehyde 3-phosphate (R01068, EC 4.1.2.13). Catalysed by fructose-bisphosphate aldolase, class I: CWB41_09070.
6. D-Fructose 1,6-bisphosphate => D-Fructose 6-phosphate. D-Fructose 1,6-bisphosphate + H2O <=> D-Fructose 6-phosphate + Orthophosphate (R00762, EC 3.1.3.11). Catalysed by fructose-1,6-bisphosphatase I: CWB41_03525; fructose-1,6-bisphosphatase II / sedoheptulose-1,7-bisphosphatase: glpX (CWB41_14505).
7. D-Fructose 6-phosphate + D-Glyceraldehyde 3-phosphate <=> D-Erythrose 4-phosphate + D-Xylulose 5-phosphate (R01067, EC 2.2.1.1). Catalysed by transketolase: tkt (CWB41_03535).
8. D-Erythrose 4-phosphate + Glycerone phosphate => Sedoheptulose 1,7-bisphosphate. Sedoheptulose 1,7-bisphosphate <=> Glycerone phosphate + D-Erythrose 4-phosphate (R01829, EC 4.1.2.13). Catalysed by fructose-bisphosphate aldolase, class I: CWB41_09070.
9. From the product of step 7: D-Erythrose 4-phosphate + D-Fructose 6-phosphate => Sedoheptulose 7-phosphate + D-Glyceraldehyde 3-phosphate. Sedoheptulose 7-phosphate + D-Glyceraldehyde 3-phosphate <=> D-Erythrose 4-phosphate + D-Fructose 6-phosphate (R08575, EC 2.2.1.2). Catalysed by transaldolase: tal (CWB41_05240).
10. From the product of step 8: Sedoheptulose 1,7-bisphosphate => Sedoheptulose 7-phosphate. Sedoheptulose 1,7-bisphosphate + H2O <=> Sedoheptulose 7-phosphate + Orthophosphate (R01845, EC 3.1.3.11, 3.1.3.37). Catalysed by fructose-1,6-bisphosphatase II / sedoheptulose-1,7-bisphosphatase: glpX.
11. Sedoheptulose 7-phosphate + D-Glyceraldehyde 3-phosphate <=> D-Ribose 5-phosphate + D-Xylulose 5-phosphate (R01641, EC 2.2.1.1). Catalysed by transketolase: tkt.
12. D-Ribose 5-phosphate <=> D-Ribulose 5-phosphate (R01056, EC 5.3.1.6). Catalysed by ribose 5-phosphate isomerase A: CWB41_00775.
13. From the product of step 11: D-Xylulose 5-phosphate => D-Ribulose 5-phosphate. D-Ribulose 5-phosphate <=> D-Xylulose 5-phosphate (R01529, EC 5.1.3.1). Catalysed by ribulose-phosphate 3-epimerase: CWB41_00465.
14. D-Ribulose 5-phosphate => D-Ribulose 1,5-bisphosphate. ATP + D-Ribulose 5-phosphate <=> ADP + D-Ribulose 1,5-bisphosphate (R01523, EC 2.7.1.19). Catalysed by phosphoribulokinase: CWB41_03530.

Reaction sequence 2
1. Phosphoenolpyruvate + CO2 => Oxaloacetate. Orthophosphate + Oxaloacetate <=> H2O + Phosphoenolpyruvate + CO2 (R00345, EC 4.1.1.31). Catalysed by phosphoenolpyruvate carboxylase: CWB41_15570.
2. Oxaloacetate => (S)-Malate. (S)-Malate + NAD+ <=> Oxaloacetate + NADH + H+ (R00342, EC 1.1.1.37). Catalysed by malate dehydrogenase: mdh (CWB41_06255).

Reaction sequence 3
1. (S)-Malate <=> Pyruvate + CO2. (S)-Malate + NADP+ <=> Pyruvate + CO2 + NADPH + H+ (R00216, EC 1.1.1.40). Catalysed by malate dehydrogenase (oxaloacetate-decarboxylating)(NADP+): CWB41_15580.
2. Pyruvate => Phosphoenolpyruvate. ATP + Pyruvate + Orthophosphate <=> AMP + Phosphoenolpyruvate + Diphosphate (R00206, EC 2.7.9.1). Catalysed by pyruvate, orthophosphate dikinase: CWB41_08595, CWB41_11595.

Further reactions
Oxaloacetate => Phosphoenolpyruvate. ATP + Oxaloacetate <=> ADP + Phosphoenolpyruvate + CO2 (R00341, EC 4.1.1.49). Catalysed by phosphoenolpyruvate carboxykinase (ATP): pckA (CWB41_08750).

Name of this pathway: Carbon fixation in photosynthetic organisms - Methylovirgula ligni
KEGG pathway mlg00710
Class: Metabolism > Energy metabolism

Modules complete in this genome
CAM (Crassulacean acid metabolism), dark (M00168)
Reductive pentose phosphate cycle (Calvin cycle) (M00165)
CAM (Crassulacean acid metabolism), light (M00169)
